# Carbapenem biosynthesis - Bradyrhizobium elkanii
KEGG pathway bel00332
Organism: Bradyrhizobium elkanii (Prokaryotes > Bacteria > Alphaproteobacteria > Bradyrhizobium)
Genes are placed on KEGG's reference pathway by orthology. The organism may not use every step.
Class: Metabolism > Biosynthesis of other secondary metabolites

Carbapenems are broad-spectrum beta-lactam antibiotics, which are often considered as the antibiotics of last resort. A naturally occurring carbapenem, thienamycin, was first discovered in Streptomyces cattleya. This diagram shows how a simple carbapenem, carbapenem-3-carboxylate, is synthesized from malonyl-CoA and pyrroline-5-carboxylate. For structurally complex carbapenems, such as thienamycin, olivanic acid, epi-thienamycin and carbapenems of the OA-6129 group, uncertainty remains about the mechanism and timing for the inversion of the C-5 carbapenam bridgehead, the desaturation of the C-2/C-3 bond and the attachment of the C-2 and C-6 side chains.

[Reactions]
  L-Glutamate => L-Glutamyl 5-phosphate. ATP + L-Glutamate <=> ADP + L-Glutamyl 5-phosphate (R00239, EC 2.7.2.11). Catalysed by glutamate 5-kinase: proB (BE61_05370).
  L-Glutamyl 5-phosphate => L-Glutamate 5-semialdehyde. L-Glutamate 5-semialdehyde + Orthophosphate + NADP+ <=> L-Glutamyl 5-phosphate + NADPH + H+ (R03313, EC 1.2.1.41). Catalysed by glutamate-5-semialdehyde dehydrogenase: proA (BE61_05380).

[Compounds on the reference map, across all species]
CoA; L-Glutamate; Malonyl-CoA; L-Proline; Pantetheine; Pantetheine 4'-phosphate; L-Glutamate 5-semialdehyde; L-Glutamyl 5-phosphate; (S)-1-Pyrroline-5-carboxylate; Thienamycin; (5R)-Carbapen-2-em-3-carboxylate; Epithienamycin E; (2S,5S)-trans-Carboxymethylproline; (3S,5S)-Carbapenam-3-carboxylic acid; 8-Dehydroxythienamycin; Northienamycin; PS-5; OA-6129 B1; OA-6129 B2; N-Acetylthienamycin; Epithienamycin F; OA-6129 A; OA-6129 C; MM 4550; Deacetylepithienamycin F; C20818; C20819; 2,3-Dihydrothienamycin; C20821; C20822; C20823; (2R,3R,5R)-2-(S-Pantetheinyl)-carbapenam-3-carboxylate; (2R,3R,5S,6R)-6-(Methyl)-2-(S-pantetheinyl)-carbapenam-3-carboxylate; (2R,3R,5S,6R)-6-(Ethyl)-2-(S-pantetheinyl)-carbapenam-3-carboxylate; C23073

[Related pathways]
  Arginine and proline metabolism
